NAD Metabolism in Neptunomonas phycophila CECT 8716
Subsystem of EMBL GEMs Neptunomonas phycophila CECT 8716, a genome-scale metabolic model of Neptunomonas phycophila CECT 8716. It holds 4 reactions and 2 genes.
The model file names no subsystems; reactions are grouped by the subsystem or pathway that their identifiers have in BiGG, VMH, KEGG or MetaCyc, so a group may be only a fragment of its pathway.

1. Nicotinate-mononucleotide adenylyltransferase, EC 6.3.5.1
   ATP + Deamino-NAD+ + L-Glutamine + H2O → AMP + L-Glutamate + H+ + NAD+ + Diphosphate  (cytosol)
   Genes: WP_075174182.1

2. Nicotinamide ribonucleotide phosphohydrolase, EC 3.1.3.5
   H2O + NMN → Phosphate + N Ribosylnicotinamide C11H15N2O5  (cytosol)
   Genes: sucC

3. Nicotinate D-ribonucleotide synthase (ATP), EC 2.7.1.173
   ATP + Nicotinate D-ribonucleoside → ADP + H+ + Nicotinate D-ribonucleotide  (cytosol)
   Genes: sucC

4. 5'-nucleotidase, EC 3.1.3.5
   H2O + Nicotinate D-ribonucleotide → Phosphate + Nicotinate D-ribonucleoside  (cytosol)

Genes: WP_075174182.1, sucC